Cell cycle - Caulobacter - Rhodobiaceae bacterium SMS8
KEGG pathway rbs04112
Organism: Rhodobiaceae bacterium SMS8 (Prokaryotes > Bacteria > Alphaproteobacteria > unclassified Rhodobiaceae)
Genes are placed on KEGG's reference pathway by orthology. The organism may not use every step.
Only part of this genome's gene assignments is listed here.
Class: Cellular Processes > Cell growth and death

Cell cycle progression of Caulobacter crescentus is implemented by an elaborate transcriptional regulatory network. During the life cycle, Caulobacter divides asymmetrically producing two distinct cell types with specialized development programs. The sessile stalked cell immediately initiates a new round of division cycle, whereas the motile swarmer cell remains in the G1 phase for a defined interval before differentiating into the stalked cell and entering into the S phase. The division process is centered around three master regulator proteins, DnaA, GcrA, and CtrA. DnaA and GcrA together drive the synthesis of proteins needed to complete DNA replication. CtrA controls the transcription of a diverse group of genes, which are required for essential morphological, metabolic, and cell cycle events.

Interactions and regulation (reference wiring, genes placed by orthology)
- RHODOSMS8_00571 [aspartyl protease family protein] activates podJ.
- podJ binds pleC/divJ.
- pleC/divJ activates pleD by phosphorylation.
- pleC/divJ inhibits divK by dephosphorylation.
- divK inhibits cckA.
- cckA activates RHODOSMS8_02151 [chpT] by phosphorylation.
- RHODOSMS8_02151 [chpT] activates ctrA by phosphorylation.
- RHODOSMS8_02151 [chpT] inhibits cpdR by phosphorylation.
- ctrA induces expression of divK, ftsZ, ftsA, ftsW, murG, dpnA, RHODOSMS8_03543 [flp], pleD and vdcA.
- ctrA represses expression of podJ.
- dnaA induces expression of podJ and dnaC.
- lon inhibits dpnA.
- clpX inhibits ctrA.
- clpX inhibits cpdR.

Genes
- lon (RHODOSMS8_00839): ATP-dependent Lon protease [K01338; EC 3.4.21.53]
- dnaA (RHODOSMS8_03247): chromosomal replication initiator protein [K02313]
- dnaC (RHODOSMS8_00676): replicative DNA helicase [K02314; EC 5.6.2.3]
- pleD (RHODOSMS8_01342): response regulator PleD [K02488; EC 2.7.7.65]
- murG (RHODOSMS8_01896): UDP-N-acetylglucosamine--N-acetylmuramyl-(pentapeptide) pyrophosphoryl-undecaprenol N-acetylglucosamine transferase [K02563; EC 2.4.1.227]
- RHODOSMS8_03543: Flp/Fap pilin component [K02651]
- ftsZ (RHODOSMS8_01889): cell division protein FtsZ [K03531]
- clpX (RHODOSMS8_00838): ATP-dependent Clp protease ATP-binding subunit ClpX [K03544]
- ftsW (RHODOSMS8_01897): putative lipid II flippase FtsW [K03588; EC 2.4.99.28]
- ftsA (RHODOSMS8_01891): cell division protein FtsA [K03590]
- RHODOSMS8_00571: gag-polyprotein putative aspartyl protease [K06985]
- pleC (RHODOSMS8_00548): non-motile and phage-resistance protein [K07716; EC 2.7.13.3]
- pleC (RHODOSMS8_00579): non-motile and phage-resistance protein [K07716; EC 2.7.13.3]
- pleC (RHODOSMS8_03163): non-motile and phage-resistance protein [K07716; EC 2.7.13.3]
- divJ (RHODOSMS8_03164): histidine protein kinase DivJ [K07716; EC 2.7.13.3]
- pleC (RHODOSMS8_03165): non-motile and phage-resistance protein [K07716; EC 2.7.13.3]
- divK (RHODOSMS8_01343): polar-differentiation response regulator DivK [K11443]
- mmpA (RHODOSMS8_00885): regulator of sigma E protease [K11749; EC 3.4.24.-]
- dpnA (RHODOSMS8_00249): modification methylase [K13581; EC 2.1.1.72]
- podJ (RHODOSMS8_03718): localization factor PodJL [K13582]
- ctrA (RHODOSMS8_02145): cell cycle response regulator CtrA [K13584]
- cckA (RHODOSMS8_01603): sensor kinase CckA [K13587; EC 2.7.13.3]
- RHODOSMS8_02151: hypothetical protein [K13588]
- cpdR (RHODOSMS8_02322): response regulator receiver protein CpdR [K13589]
- vdcA (RHODOSMS8_00791): diguanylate cyclase [K13590; EC 2.7.7.65]
- pdeB (RHODOSMS8_00154): cyclic-di-GMP phosphodiesterase, flagellum assembly factor TipF [K13593]
